Organism: Carica papaya
Source: PapayaCyc enzyme list, placed on PMN pathways by enzyme name (computationally predicted pathway/genome database)

Reaction steps:
1. chlorophyll a + H2O => H+ + chlorophyllide a + phytol (EC 3.1.1.14)
   enzyme: Chlorophyllase, encoded by EVM.TU.SUPERCONTIG_44.117
2. chlorophyllide a + 2 H+ => pheophorbide a + Mg2+ (EC 4.99.1.10)
   enzyme: magnesium dechelatase, encoded by EVM.TU.SUPERCONTIG_26.62
3. pheophorbide a + dioxygen + 2 reduced ferredoxin [iron-sulfur] cluster + 2 H+ => epoxypheophorbide a + H2O + 2 oxidized ferredoxin [iron-sulfur] cluster
   enzyme: pheophorbide a oxygenase, encoded by EVM.TU.SUPERCONTIG_47.4, EVM.TU.SUPERCONTIG_119.59, EVM.TU.SUPERCONTIG_119.60, EVM.TU.SUPERCONTIG_148.47
4. epoxypheophorbide a + H2O => red chlorophyll catabolite (spontaneous)
5. red chlorophyll catabolite + 2 reduced ferredoxin [iron-sulfur] cluster + 2 H+ => primary fluorescent chlorophyll catabolite + 2 oxidized ferredoxin [iron-sulfur] cluster (EC 1.3.7.12)
   enzyme: red chlorophyll catabolite reductase, encoded by EVM.TU.SUPERCONTIG_55.151
6. pheophorbide a + H2O + H+ => pyropheophorbide a + methanol + CO2 (EC 3.1.1.82)
   enzyme: pheophorbidase, encoded by EVM.TU.SUPERCONTIG_2.287
   follows step 2

Genes (8): EVM.TU.SUPERCONTIG_44.117, EVM.TU.SUPERCONTIG_26.62, EVM.TU.SUPERCONTIG_47.4, EVM.TU.SUPERCONTIG_119.59, EVM.TU.SUPERCONTIG_119.60, EVM.TU.SUPERCONTIG_148.47, EVM.TU.SUPERCONTIG_55.151, EVM.TU.SUPERCONTIG_2.287

Pathway name: chlorophyll a degradation I

Identifier: PWY-5098
Pathway class: Chlorophyll a Degradation
Evidence in the reference record: computational

Summary (from the reference record of this pathway):
General Information: Chlorophyll degradation, corresponding to the loss of green color, is an integral part of leaf senescence and fruit ripening [PMID 16113212, 15012204, 10767575, 12675736]. Chlorophyll degradation occurs in plastids and is divided into early steps which are common to all plants and lead to the production of a colourless, blue-fluorescing intermediate (primary fluorescent chlorophyll catabolite or pFCC) via the formation of a red chlorophyll catabolite (RCC). The final steps of chlorophyll catabolism are species-specific and involve a diversity of modifications of pFCC before the catabolites are finally stored in the vacuole in the form of NCCs [PMID 15012204, 16448336]. NCCs share a common tetrapyrrolic skeleton with an oxygenolytically opened porphyrin macrocycle, with peripheral, species-specific modification at several side chains within different NCCs. The final conversion of modified FCCs to NCCs is a non-enzymatic reaction catalyzed by the acidic vacuolar pH. Enzymatic steps: One of the first step of chlorophyll degradation is dephytylation, or removal of the phytol moiety of the compound. A substantial portion of this phytol remains esterified with fatty acids and with acetic acid, whilst the rest is photooxidatively converted into various isoprenoid compounds. This step is catalyzed by chlorophyllases which have been described in several plants species (for review see [PMID 16448336]) and acts primarily on chlorophyll a. The second enzyme of the pathway, Mg dechelatase, remains elusive. This enzyme catalyzes the release of Mg2+ from chlorophyllide a in exchange from two protons to form pheophorbide a. Since the purification of the protein has been unsuccessful and has led to the detection of a low-molecular-weight compound rather than a protein, the removal of Mg2+ from chlorophyllide a has been postulated to be performed by a 'Mg-dechelating substance', or MCS. It is uncertain whether MCS represents an active cofactor of Mg-dechelatase. The structure of either Mg-dechelatase or MCS remains to be determined [PMID 16448336]. The next two steps are decisive in the loss of green colour. The ring-opening of, and production of the first identifiable colourless product pFCC from pheophorbide a requires two proteins from gerontoplasts membranes and stroma. Opening of the ring through oxygenolysis of pheophorbide a is catalyzed by the membrane-localized, nonheme iron-containing monooxygenase, pheophorbide a oxygenase (PaO) which yields red bilin RCC. This compound is channeled to RCCR which further reduces it to form pFCC. Both enzymes use reduced ferredoxin as immediate electron donor[PMID 15012204].
